MapMan bin: Protein modification > glycosylation > N-linked glycosylation > oligosaccharyl transferase (OST) complex > component OST2
Species: Avicennia marina
Database: MapMan bin assignment (PLAZA 5.0)
Identifier: 18.1.1.5.2
Parent bin: Protein modification > glycosylation > N-linked glycosylation > oligosaccharyl transferase (OST) complex

Genes assigned to this bin (1):
- MSTRG.12178
